A KEGG organism pathway
Organism: Mugil cephalus (flathead mullet) (Eukaryotes > Animals > Fishes > other Teleostei)
Genes are placed on KEGG's reference pathway by orthology. The organism may not use every step.

Interactions and regulation (reference wiring, genes placed by orthology):
The complex of eea1 + rab5ab group (rab5ab, rab5aa, rab5b, rab5c, 125022721 [RAB5C]) binds pik3c3.
The complex of dync1h1 group (dync1h1, dync2h1, dync1i2a, dync1i1a, dync1li2, dync1li1, 125010595 [DYNC1I]) + si:dkey-13a21.4/125006633 [RAB7A]/125006775 [RAB7A] + 125013349 [RILP] binds the complex of tuba1a group (tuba1a, tuba5, 124997119 [TUBA], 124997127 [TUBA], 125000661 [TUBA], si:ch211-114n24.6, 125000663 [TUBA], 125011438 [TUBA], 125013694 [TUBA], 125017250 [TUBA], 125017251 [TUBA], 125017452 [TUBA]) + tubb6 group (tubb6, tubb4bl, tubb1, tubb2b, tubb5, 125003971 [TUBB], 125005699 [TUBB], 125009293 [TUBB], 125011110 [TUBB], 125020584 [TUBB]).
tuba1a group binds tubb6 group.

Genes:
pik3c3 (124997841): phosphatidylinositol 3-kinase catalytic subunit type 3 isoform X1 [K00914; EC 2.7.1.137]
pikfyve (125017580): 1-phosphatidylinositol-3-phosphate 5-kinase [K00921; EC 2.7.1.150]
125009384: phosphatidylinositol-4,5-bisphosphate 3-kinase catalytic subunit alpha/beta/delta [K00922; EC 2.7.1.153]
125010793: phosphatidylinositol-4,5-bisphosphate 3-kinase catalytic subunit alpha/beta/delta [K00922; EC 2.7.1.153]
pik3cb (125013336): phosphatidylinositol 4,5-bisphosphate 3-kinase catalytic subunit beta isoform isoform X1 [K00922; EC 2.7.1.153]
pik3cd (125024403): phosphatidylinositol 4,5-bisphosphate 3-kinase catalytic subunit delta isoform isoform X1 [K00922; EC 2.7.1.153]
alpl (125007167): alkaline phosphatase, tissue-nonspecific isozyme [K01077; EC 3.1.3.1]
alpi.1 (125008908): alkaline phosphatase, intestinal, tandem duplicate 1 [K01077; EC 3.1.3.1]
125010027: alkaline phosphatase-like [K01077; EC 3.1.3.1]
alp3 (125012985): alkaline phosphatase, tissue-nonspecific isozyme [K01077; EC 3.1.3.1]
124999414: cathepsin B-like [K01363; EC 3.4.22.1]
ctsba (125005924): cathepsin B [K01363; EC 3.4.22.1]
cts12 (125009947): procathepsin L [K01365; EC 3.4.22.15]
ctsla (125012092): cathepsin La [K01365; EC 3.4.22.15]
ctsl.1 (125023991): cathepsin L.1 [K01365; EC 3.4.22.15]
ctss2.1 (125016156): cathepsin S, ortholog2, tandem duplicate 1 [K01368; EC 3.4.22.27]
125020405: cathepsin S-like [K01368; EC 3.4.22.27]
ctsk (125016158): cathepsin K [K01371; EC 3.4.22.38]
125020404: procathepsin L-like [K01371; EC 3.4.22.38]
napsa (124998067): napsin-A [K01379; EC 3.4.23.5]
ctsd (125005753): cathepsin D [K01379; EC 3.4.23.5]
mmp9 (125013264): matrix metalloproteinase-9 [K01403; EC 3.4.24.35]
dnm1a (124996859): dynamin-1a isoform X1 [K01528; EC 3.6.5.5]
dnm3a (125009008): dynamin 1/3 [K01528; EC 3.6.5.5]
dnm3b (125011263): dynamin-3 [K01528; EC 3.6.5.5]
125012309: dynamin-1-like isoform X1 [K01528; EC 3.6.5.5]
atp6v1h (125010694): V-type proton ATPase subunit H isoform X1 [K02144]
atp6v1ab (124995651): V-type proton ATPase catalytic subunit A [K02145; EC 7.1.2.2]
125021419: V-type H+-transporting ATPase subunit A [K02145; EC 7.1.2.2]
atp6v1b2b (124996961): V-type proton ATPase subunit B, brain isoform [K02147]
atp6v1b2a (125018745): V-type proton ATPase subunit B, kidney isoform [K02147]
125016926: V-type H+-transporting ATPase subunit C [K02148]
atp6v1c1b (125020370): V-type proton ATPase subunit C 1-B [K02148]
atp6v1c2 (125023858): V-type proton ATPase subunit C 1-B [K02148]
atp6v1d (124998775): V-type proton ATPase subunit D [K02149]
atp6v1e1b (124999937): V-type proton ATPase subunit E 1 [K02150]
atp6v1e1a (125014842): V-type proton ATPase subunit E 1a [K02150]
atp6v1g1 (124996872): V-type proton ATPase subunit G 1 [K02152]
atp6v0e2 (125002584): V-type H+-transporting ATPase subunit e [K02153]
atp6v0e1 (125008202): V-type H+-transporting ATPase subunit e [K02153]
atp6v0a2a (124996657): V-type proton ATPase 116 kDa subunit a 2 isoform X1 [K02154]
atp6v0a1a (124997881): V-type proton ATPase 116 kDa subunit a isoform X1 [K02154]
tcirg1b (125008377): T cell immune regulator 1, ATPase H+ transporting V0 subunit a3b [K02154]
atp6v0a2b (125012135): V-type proton ATPase 116 kDa subunit A [K02154]
125022344: V-type proton ATPase 116 kDa subunit a 1-like isoform X1 [K02154]
atp6v0ca (124998325): V-type H+-transporting ATPase 16kDa proteolipid subunit [K02155]
atp6v0cb (125022126): V-type H+-transporting ATPase 16kDa proteolipid subunit [K02155]
pik3r1 (124996387): phosphatidylinositol 3-kinase regulatory subunit alpha [K02649]
pik3r3b (125009281): phosphoinositide-3-kinase, regulatory subunit 3b (gamma) [K02649]
125009744: phosphoinositide-3-kinase regulatory subunit alpha/beta/delta [K02649]
pik3r2 (125010445): phosphatidylinositol 3-kinase regulatory subunit beta isoform X1 [K02649]
125011199: phosphoinositide-3-kinase regulatory subunit alpha/beta/delta [K02649]
125012779: phosphoinositide-3-kinase regulatory subunit alpha/beta/delta [K02649]
atp6v0b (125010577): V-type H+-transporting ATPase 21kDa proteolipid subunit [K03661]
atp6ap1a (125023029): V-type H+-transporting ATPase S1 subunit [K03662]
atp6ap1b (125023844): V-type H+-transporting ATPase S1 subunit [K03662]
125003431: complement C3-like isoform X1 [K03990]
125003432: complement C3-like isoform X1 [K03990]
125003434: complement C3-like isoform X1 [K03990]
124998073: ras-related C3 botulinum toxin substrate 1 [K04392]
125023006: ras-related C3 botulinum toxin substrate 1-like [K04392]
125018711: dynactin subunit 1-like isoform X1 [K04648]
dctn1b (125023337): dynactin subunit 1 isoform X1 [K04648]
thbs4b (124996477): thrombospondin-4-B [K04659]
125009331: cartilage oligomeric matrix protein [K04659]
thbs4a (125011901): thrombospondin-4a [K04659]
thbs3a (125016781): thrombospondin-3a [K04659]
thbs2a (125018974): thrombospondin-2 isoform X1 [K04659]
125022322: thrombospondin-2-like isoform X1 [K04659]
cftr (125015320): cystic fibrosis transmembrane conductance regulator [K05031; EC 5.6.1.6]
tlr1 (125008503): toll-like receptor 1 [K05398]
tap1 (125016940): antigen peptide transporter 1 [K05653; EC 7.4.2.14]
tap2a (125019829): antigen peptide transporter 2a [K05654; EC 7.4.2.14]
tap2t (125021964): antigen peptide transporter 2 [K05654; EC 7.4.2.14]
actb2 (124998080): actin, cytoplasmic 2 [K05692]
125003914: actin, cytoplasmic 2 [K05692]
125012012: actin-like [K05692]
125012801: actin, cytoplasmic 1-like [K05692]
125012829: actin-like [K05692]
itgb1a (124995595): integrin beta-1a isoform X1 [K05719]
125010703: integrin beta-1-like isoform X1 [K05719]
125010704: integrin beta-1-like [K05719]
syk (124997048): spleen tyrosine kinase [K05855; EC 2.7.10.2]
cd36 (124999994): platelet glycoprotein 4 [K06259]
125022017: integrin alpha-X-like isoform X1 [K06461]
125022019: LOW QUALITY PROTEIN: integrin alpha-M-like [K06461]
125022830: integrin alpha-M-like [K06461]
125017419: integrin beta-2-like isoform X1 [K06464]
125017420: integrin beta-2-like isoform X1 [K06464]
125017421: integrin beta-2-like [K06464]
125017422: integrin beta-2-like [K06464]
125017423: integrin beta-2-like [K06464]
itga2.2 (125012108): integrin alpha-2 [K06481]
itga5 (125005425): integrin alpha-5 [K06484]
125006891: integrin alpha-5-like [K06484]
itgav (125017427): integrin alpha-V [K06487]
itgb3a (124997320): integrin beta-3a [K06493]
125022881: integrin beta-3-like [K06493]
cd63 (125014429): CD63 antigen [K06497]
125022897: CD63 antigen-like [K06497]
125013083: high affinity immunoglobulin gamma Fc receptor I [K06498]
lamp1a (125005310): lysosome-associated membrane glycoprotein 1a [K06528]
lamp2 (125008592): lysosome-associated membrane glycoprotein 2 isoform X1 [K06528]
lamp1b (125017324): lysosome-associated membrane glycoprotein 1b [K06528]
itgb5 (125017432): integrin beta-5 [K06588]
124995791: major histocompatibility complex class I-related gene protein-like [K06751]
125019688: major histocompatibility complex class I-related gene protein-like isoform X1 [K06751]
125019689: H-2 class I histocompatibility antigen, Q10 alpha chain-like isoform X1 [K06751]
125019692: major histocompatibility complex class I-related gene protein-like [K06751]
125019693: major histocompatibility complex class I-related gene protein-like [K06751]
125019694: major histocompatibility complex class I-related gene protein-like [K06751]
125019695: major histocompatibility complex class I-related gene protein-like isoform X1 [K06751]
125019696: major histocompatibility complex class I-related gene protein-like [K06751]
125019697: hereditary hemochromatosis protein homolog isoform X1 [K06751]
125019699: major histocompatibility complex class I-related gene protein-like [K06751]
125019701: major histocompatibility complex class I-related gene protein-like [K06751]
125019702: major histocompatibility complex class I-related gene protein-like [K06751]
125019703: major histocompatibility complex class I-related gene protein-like [K06751]
125019705: major histocompatibility complex class I-related gene protein-like [K06751]
125019706: major histocompatibility complex class I-related gene protein-like isoform X1 [K06751]
125019708: major histocompatibility complex class I-related gene protein-like [K06751]
125019709: major histocompatibility complex class I-related gene protein-like isoform X1 [K06751]
125019711: major histocompatibility complex class I-related gene protein-like [K06751]
125019712: major histocompatibility complex class I-related gene protein-like [K06751]
125019713: major histocompatibility complex class I-related gene protein-like [K06751]
125019714: major histocompatibility complex class I-related gene protein-like isoform X1 [K06751]
125019716: major histocompatibility complex class I-related gene protein-like [K06751]
125019717: major histocompatibility complex class I-related gene protein-like [K06751]
125019718: major histocompatibility complex class I-related gene protein-like [K06751]
125019719: major histocompatibility complex class I-related gene protein-like [K06751]
125019720: major histocompatibility complex class I-related gene protein-like [K06751]
125019721: major histocompatibility complex class I-related gene protein-like [K06751]
125019723: BOLA class I histocompatibility antigen, alpha chain BL3-7-like [K06751]
125019724: major histocompatibility complex class I-related gene protein-like [K06751]
125019725: major histocompatibility complex class I-related gene protein-like [K06751]
125019728: major histocompatibility complex class I-related gene protein-like [K06751]
125019729: major histocompatibility complex class I-related gene protein-like [K06751]
125019730: major histocompatibility complex class I-related gene protein-like [K06751]
125019731: major histocompatibility complex class I-related gene protein-like [K06751]
125019732: major histocompatibility complex class I-related gene protein-like [K06751]
125019733: major histocompatibility complex class I-related gene protein-like [K06751]
125019734: major histocompatibility complex class I-related gene protein-like [K06751]
125019926: H-2 class I histocompatibility antigen, Q10 alpha chain-like [K06751]
125019927: H-2 class I histocompatibility antigen, Q10 alpha chain-like isoform X1 [K06751]
125019928: H-2 class I histocompatibility antigen, Q10 alpha chain-like isoform X1 [K06751]
125019931: H-2 class I histocompatibility antigen, Q10 alpha chain-like isoform X1 [K06751]
125019932: H-2 class I histocompatibility antigen, Q10 alpha chain-like isoform X1 [K06751]
125019934: H-2 class I histocompatibility antigen, Q10 alpha chain-like isoform X1 [K06751]
125019935: H-2 class I histocompatibility antigen, Q10 alpha chain-like [K06751]
125019937: H-2 class I histocompatibility antigen, L-D alpha chain-like [K06751]
125020295: major histocompatibility complex class I-related gene protein-like [K06751]
125020301: major histocompatibility complex class I-related gene protein-like [K06751]
125020495: major histocompatibility complex class I-related gene protein-like [K06751]
125020496: major histocompatibility complex class I-related gene protein-like isoform X1 [K06751]
125020558: major histocompatibility complex class I-related gene protein-like isoform X1 [K06751]
125020560: class I histocompatibility antigen, F10 alpha chain-like [K06751]
125020561: BOLA class I histocompatibility antigen, alpha chain BL3-7-like isoform X1 [K06751]
125020562: class I histocompatibility antigen, F10 alpha chain-like [K06751]
125020563: class I histocompatibility antigen, F10 alpha chain-like [K06751]
125006936: boLa class II histocompatibility antigen, DQB*0101 beta chain-like [K06752]
125006957: H-2 class II histocompatibility antigen, A-U alpha chain-like [K06752]
125009911: H-2 class II histocompatibility antigen, E-S beta chain-like [K06752]
125009919: H-2 class II histocompatibility antigen, E-S beta chain-like [K06752]
125010202: H-2 class II histocompatibility antigen, A-K alpha chain-like [K06752]
125015779: RLA class II histocompatibility antigen, DP alpha-1 chain-like [K06752]
125015780: H-2 class II histocompatibility antigen, E-S beta chain-like isoform X1 [K06752]
125015782: H-2 class II histocompatibility antigen, A-U alpha chain-like [K06752]
125015783: rano class II histocompatibility antigen, A beta chain-like [K06752]
125015784: H-2 class II histocompatibility antigen, E-S beta chain-like [K06752]
125015785: H-2 class II histocompatibility antigen, A-U alpha chain-like [K06752]
125015786: DLA class II histocompatibility antigen, DR-1 beta chain-like [K06752]
125015787: RLA class II histocompatibility antigen, DP alpha-1 chain-like [K06752]
125016033: DLA class II histocompatibility antigen, DR-1 beta chain-like [K06752]
124998206: immunoglobulin heavy chain [K06856]
tuba1a (124997108): tubulin alpha-1A chain [K07374]
124997119: tubulin alpha-1C chain [K07374]
124997127: tubulin alpha-1C chain-like [K07374]
125000661: tubulin alpha-1A chain-like [K07374]
si:ch211-114n24.6 (125000662): tubulin alpha-1A chain [K07374]
125000663: tubulin alpha chain-like [K07374]
tuba5 (125004369): tubulin alpha 5 [K07374]
125011438: tubulin alpha-1D chain-like [K07374]
125013694: tubulin alpha-1B chain [K07374]
125017250: tubulin alpha chain [K07374]
125017251: tubulin alpha chain-like [K07374]
125017452: tubulin alpha chain-like [K07374]
tubb6 (124995902): tubulin, beta 6 class V [K07375]
tubb4bl (124997671): tubulin beta-4B chain [K07375]
125003971: tubulin beta-4B chain-like [K07375]
125005699: tubulin beta-4B chain [K07375]
tubb1 (125006208): tubulin beta-1 chain [K07375]
125009293: tubulin beta-4B chain-like [K07375]
125011110: tubulin beta chain-like isoform X1 [K07375]
tubb2b (125011967): tubulin beta-2b chain [K07375]
tubb5 (125015908): tubulin beta-5 chain [K07375]
125020584: tubulin beta chain-like [K07375]
rac2 (125004257): ras-related C3 botulinum toxin substrate 2 [K07860]
rab27a (125005786): Ras-related protein Rab-27A [K07885]
rab27b (124997115): ras-related protein Rab-27B [K07886]
125012400: ras-related protein Rab-27B-like [K07886]
rab5ab (125016640): RAB5A, member RAS oncogene family, B [K07887]
rab5aa (125019807): RAB5A, member RAS oncogene family, A [K07887]
rab5b (125017501): ras-related protein Rab-5B [K07888]
rab5c (124997719): ras-related protein Rab-5C [K07889]
125022721: ras-related protein Rab-5C-like [K07889]
si:dkey-13a21.4 (125006431): ras-related protein rab7 [K07897; EC 3.6.5.2]
125006633: ras-related protein rab7 [K07897; EC 3.6.5.2]
125006775: ras-related protein rab7-like [K07897; EC 3.6.5.2]
cyba (125005961): cytochrome b-245, alpha polypeptide [K08009]
ncf2 (124995958): neutrophil cytosolic factor 2 [K08010]
ncf1 (125020721): neutrophil cytosolic factor 1 [K08011]
ncf4 (125003863): neutrophil cytosolic factor 4 [K08012]
canx (125007865): calnexin [K08054]
calr (125009358): calreticulin [K08057]
calr3a (125009761): calreticulin 3a [K08057]
calr3b (125010354): calreticulin 3b [K08057]
pik3r4 (125017097): phosphoinositide 3-kinase regulatory subunit 4 isoform X1 [K08333; EC 2.7.11.1]
becn1 (125022276): beclin-1 [K08334]
atg12 (125017040): ubiquitin-like protein ATG12 [K08336]
atg7 (125007152): ubiquitin-like modifier-activating enzyme ATG7 [K08337]
atg5 (125016504): autophagy protein 5 isoform X1 [K08339]
125005695: GABA(A) receptor-associated protein [K08341]
gabarapl2 (125015087): GABA(A) receptor-associated protein [K08341]
zgc:92606 (125016284): gamma-aminobutyric acid receptor-associated protein-like 1 [K08341]
125019682: GABA(A) receptor-associated protein [K08341]
124997697: cysteine protease atg4da [K08342; EC 3.4.22.-]
atg4da (125004684): cysteine protease atg4da [K08342; EC 3.4.22.-]
atg4b (125009450): cysteine protease ATG4B [K08342; EC 3.4.22.-]
atg4c (125010020): cysteine protease ATG4C isoform X1 [K08342; EC 3.4.22.-]
atg3 (125001164): ubiquitin-like-conjugating enzyme ATG3 [K08343]
124999405: syntaxin-7-like [K08488]
stx18 (125006765): syntaxin 18 [K08492]
125023387: synaptosomal-associated protein 23-like isoform X1 [K08508]
vamp7 (125007982): vesicle-associated membrane protein 7 [K08515]
sec22bb (125009697): vesicle transport protein SEC22 [K08517]
sec22ba (125010581): vesicle transport protein SEC22 [K08517]
sec61b (125016285): protein transport protein Sec61 subunit beta [K09481]
m6pr (125016040): cation-dependent mannose-6-phosphate receptor [K10089]
125003751: toll-like receptor 2 [K10159]
tlr2 (125008678): toll-like receptor 2 isoform X1 [K10159]
tlr18 (125017001): toll-like receptor 18 [K10159]
125023802: toll-like receptor 2 [K10159]
dync1h1 (125023861): cytoplasmic dynein 1 heavy chain 1 isoform X1 [K10413]
dync2h1 (125013407): cytoplasmic dynein 2 heavy chain 1 isoform X1 [K10414]
125010595: dynein, cytoplasmic 1, intermediate chain 2A-like isoform X1 [K10415]
dync1i2a (125017326): dynein, cytoplasmic 1, intermediate chain 2a isoform X1 [K10415]
dync1i1a (125020073): cytoplasmic dynein 1 intermediate chain 1 isoform X1 [K10415]
dync1li2 (125005487): cytoplasmic dynein 1 light intermediate chain 2 isoform X1 [K10416]
dync1li1 (125020446): cytoplasmic dynein 1 light intermediate chain 1 isoform X1 [K10416]
dync2li1 (125018570): cytoplasmic dynein 2 light intermediate chain 1 [K10417]
125011710: dynein light chain 2, cytoplasmic-like [K10418]
dynll1 (125011711): dynein light chain 1, cytoplasmic [K10418]
dynll2a (125013096): dynein, light chain, LC8-type 2a [K10418]
dynll2b (125021815): dynein, light chain, LC8-type 2b [K10418]
dynlrb1 (125006493): dynein light chain roadblock-type 1 [K10419]
125014795: dynein light chain roadblock-type 2 isoform X1 [K10419]
dynlt1b (124998615): dynein light chain Tctex-type 1 [K10420]
dynlt3 (125000687): dynein light chain Tctex-type 3 [K10420]
dctn2 (125006828): dynactin subunit 2 isoform X1 [K10424]
dctn3 (125016890): dynactin subunit 3 [K10425]
dctn4 (125008275): dynactin subunit 4 isoform X1 [K10426]
dctn5 (124997542): dynactin subunit 5 [K10427]
125003801: dynactin subunit 6-like [K10428]
125024472: dynactin subunit 6-like [K10428]
map1lc3a (125006492): microtubule-associated proteins 1A/1B light chain 3A [K10435]
map1lc3cl (125008186): microtubule-associated proteins 1A/1B light chain 3C [K10435]
map1lc3b (125014935): microtubule-associated proteins 1A/1B light chain 3B [K10435]
125006818: protein transport protein SEC61 subunit alpha [K10956]
sec61a1a (125006890): protein transport protein Sec61 subunit alpha-like 1 [K10956]
125005061: aminopeptidase Ey-like [K11140; EC 3.4.11.2]
125005062: aminopeptidase N-like [K11140; EC 3.4.11.2]
125014930: aminopeptidase N-like isoform X1 [K11140; EC 3.4.11.2]
125015195: aminopeptidase N-like [K11140; EC 3.4.11.2]
125015533: aminopeptidase Ey-like [K11140; EC 3.4.11.2]
hgs (124997556): hepatocyte growth factor-regulated tyrosine kinase substrate [K12182]
eea1 (125014425): early endosome antigen 1 [K12478]
nos1 (125012597): nitric oxide synthase, brain isoform X1 [K13240; EC 1.14.13.39]
stx4 (125022780): syntaxin-4 [K13502]
125019557: vesicle-associated membrane protein 2 [K13504]
vamp2 (125020870): vesicle-associated membrane protein 2 [K13504]
vamp3 (125006606): vesicle-associated membrane protein 3 [K13505]
125017017: syntaxin-12-like [K13813]
125020499: syntaxin-12-like [K13813]
coro1a (124997570): coronin-1A [K13882]
125013349: Rab-interacting lysosomal protein [K13883]
scarb1 (124996921): scavenger receptor class B member 1 isoform X1 [K13885]
actr1b (124996622): actin related protein 1B [K16575]
actr10 (124998842): actin-related protein 10 [K16576]
thbs1b (124999037): thrombospondin-1 isoform X1 [K16857]
125023273: thrombospondin 1 [K16857]
atg16l1 (125013744): LOW QUALITY PROTEIN: autophagy-related protein 16-1 [K17890]
rubcn (125008867): run domain Beclin-1-interacting and cysteine-rich domain-containing protein isoform X1 [K19330]
125011593: Rab5 GDP/GTP exchange factor [K20131]
125013081: Rab5 GDP/GTP exchange factor [K20131]
rabgef1 (125021081): rab5 GDP/GTP exchange factor isoform X1 [K20131]
vps11 (125021410): vacuolar protein sorting-associated protein 11 homolog [K20179]
vps16 (125000843): vacuolar protein sorting-associated protein 16 homolog [K20180]
vps18 (124998952): vacuolar protein sorting-associated protein 18 homolog [K20181]
vps33a (125011875): vacuolar protein sorting-associated protein 33A [K20182]
vps39 (125023968): vam6/Vps39-like protein isoform X1 [K20183]
vps41 (124995778): vacuolar protein sorting-associated protein 41 homolog isoform X1 [K20184]
mon1a (125007092): vacuolar fusion protein MON1 homolog A [K20195]
mon1bb (125007354): vacuolar fusion protein MON1 homolog B isoform X1 [K20195]
125014121: autophagy-related protein 16-2 [K20868]
uvrag (125021002): UV radiation resistance-associated gene protein isoform X1 [K21249]
cybb (125000651): NADPH oxidase 2 [K21421; EC 1.-.-.-]
hvcn1 (125008437): voltage-gated hydrogen channel 1 [K22644]
dnm2a (124998034): dynamin 2 [K23484; EC 3.6.5.5]
125003903: dynamin 2 [K23484; EC 3.6.5.5]
125006063: bactericidal permeability-increasing protein-like [K25374]
ccz1 (125022705): vacuolar fusion protein CCZ1 homolog [K27045]
gapvd1 (125012069): GTPase-activating protein and VPS9 domain-containing protein 1 [K27566]

This pathway is Phagosome - Mugil cephalus (flathead mullet).
KEGG pathway mcep04145
Class: Cellular Processes > Transport and catabolism

Phagocytosis is the process of taking in relatively large particles by a cell, and is a central mechanism in the tissue remodeling, inflammation, and defense against infectious agents. A phagosome is formed when the specific receptors on the phagocyte surface recognize ligands on the particle surface. After formation, nascent phagosomes progressively acquire digestive characteristics. This maturation of phagosomes involves regulated interaction with the other membrane organelles, including recycling endosomes, late endosomes and lysosomes. The fusion of phagosomes and lysosomes releases toxic products that kill most bacteria and degrade them into fragments. However, some bacteria have strategies to escape the bactericidal mechanisms associated with phagocytosis and survive within host phagocytes.
